(R)-pantothenate biosynthesis in Sphingomonas glacialis

Class: Cofactor biosynthesis. Proteins placed by automatic annotation (unreviewed entries).

Sub-pathway: (R)-pantoate from 3-methyl-2-oxobutanoate
Step 1 of 2: 3-methyl-2-oxobutanoate hydroxymethyltransferase (EC 2.1.2.11). Genes: panB (EAH76_23005, A0A502FCE3)
  (6R)-5,10-methylene-5,6,7,8-tetrahydrofolate + 3-methyl-2-oxobutanoate + H2O = 2-dehydropantoate + (6S)-5,6,7,8-tetrahydrofolate [RHEA:11824]

Sub-pathway: (R)-pantothenate from (R)-pantoate and beta-alanine
Step 1 of 1: pantoate--beta-alanine ligase (AMP-forming) (EC 6.3.2.1). Genes: panC (EAH76_13175, A0A502FV01)
  (R)-pantoate + beta-alanine + ATP = (R)-pantothenate + AMP + diphosphate + H(+) [RHEA:10912]
